EMBL GEMs Bordetella holmesii ATCC 51541: Transport, extracellular
Organism: Bordetella holmesii ATCC 51541
32 reactions and 11 genes.
The model file names no subsystems; reactions are grouped by the subsystem or pathway that their identifiers have in BiGG, VMH, KEGG or MetaCyc, so a group may be only a fragment of its pathway.

1. Acetoacetate transport via proton symport (ACACt2)
   Acetoacetate [extracellular space] + H+ [extracellular space] <=> Acetoacetate [cytosol] + H+ [cytosol]
   Genes: LK440_RS00310 [WP_005016622_1]

2. Acetaldehyde reversible transport (ACALDt)
   Acetaldehyde [extracellular space] <=> Acetaldehyde [cytosol]
   Genes: none (spontaneous)

3. Adenine transport in via proton symport (ADEt2)
   Adenine [extracellular space] + H+ [extracellular space] => Adenine [cytosol] + H+ [cytosol]
   Genes: LK440_RS02305 [WP_017685928_1]

4. 2 oxoglutarate reversible transport via symport (AKGt2r)
   2-Oxoglutarate [extracellular space] + H+ [extracellular space] <=> 2-Oxoglutarate [cytosol] + H+ [cytosol]
   Genes: WP_025341314.1

5. D arabinose reversible transport (ARAB_Dt)
   D Arabinose [extracellular space] <=> D Arabinose [cytosol]

6. Aspartate transport via proton symport (2 H) (ASPt2_2)
   L-Aspartate [extracellular space] + 2 H+ [extracellular space] => L-Aspartate [cytosol] + 2 H+ [cytosol]
   Genes: LK440_RS09125 [WP_005013455_1]

7. Butyrate transport via proton symport, reversible (BUTt2r)
   Butyrate (n-C4:0) [extracellular space] + H+ [extracellular space] <=> Butyrate (n-C4:0) [cytosol] + H+ [cytosol]
   Genes: LK440_RS00310 [WP_005016622_1]

8. Benzoate transport (diffusion) (BZt)
   Benzoate [extracellular space] <=> Benzoate [cytosol]
   Genes: none (spontaneous)

9. Choline transport via proton symport (CHLt2)
   Choline [extracellular space] + H+ [extracellular space] <=> Choline [cytosol] + H+ [cytosol]

10. CO2 transporter via diffusion (CO2t)
   CO2 [extracellular space] <=> CO2 [cytosol]
   Genes: none (spontaneous)

11. Ethanolamine transport via diffusion  extracellular (ETHAt)
   Ethanolamine [extracellular space] <=> Ethanolamine [cytosol]

12. Fumarate transport via proton symport (2 H) (FUMt2_2)
   Fumarate [extracellular space] + 2 H+ [extracellular space] => Fumarate [cytosol] + 2 H+ [cytosol]
   Genes: LK440_RS09125 [WP_005013455_1]

13. Glycolate transport via proton symport, reversible (GLYCLTt2r)
   Glycolate [extracellular space] + H+ [extracellular space] <=> Glycolate [cytosol] + H+ [cytosol]

14. Glutathione transport (GTHRDt2)
   Reduced glutathione [extracellular space] => Reduced glutathione [cytosol]

15. Guanine reversible transport via proton symport (GUAt2r)
   Guanine [extracellular space] + H+ [extracellular space] => Guanine [cytosol] + H+ [cytosol]
   Genes: LK440_RS02305 [WP_017685928_1]

16. H2O transport via diffusion (H2Ot)
   H2O [extracellular space] <=> H2O [cytosol]
   Genes: none (spontaneous)

17. H2St
   Hydrogen sulfide [extracellular space] <=> Hydrogen sulfide [cytosol]
   Genes: none (spontaneous)

18. HCO3 NAt (HCO3_NAt)
   Sodium [extracellular space] + Bicarbonate [extracellular space] <=> Bicarbonate [cytosol] + Sodium [cytosol]

19. Potassium reversible transport  via proton symport (Kt2r)
   H+ [extracellular space] + Potassium [extracellular space] => H+ [cytosol] + Potassium [cytosol]
   Genes: LK440_RS17695 [WP_005016765_1]

20. L lysine reversible transport via proton symport (LYSt2r)
   H+ [extracellular space] + L-Lysine [extracellular space] => H+ [cytosol] + L-Lysine [cytosol]
   Genes: LK440_RS01210 [WP_005016235_1]

21. Malate transport via proton symport (2 H) (MALt2_2)
   2 H+ [extracellular space] + L-Malate [extracellular space] => 2 H+ [cytosol] + L-Malate [cytosol]
   Genes: LK440_RS09125 [WP_005013455_1]

22. Sodium proton antiporter  HNA is 11 (NAt3_1)
   Sodium [cytosol] + H+ [extracellular space] => H+ [cytosol] + Sodium [extracellular space]
   Genes: LK440_RS06190 [WP_005014182_1] or LK440_RS06180 [WP_005014185_1]

23. Ammonia reversible transport (NH4t)
   Ammonium [extracellular space] <=> Ammonium [cytosol]
   Genes: amt [WP_005012853_1] (can also be spontaneous)

24. NMN permease (NMNP)
   NMN [extracellular space] => NMN [cytosol]

25. NO transport (diffusion) (NOt)
   Nitric oxide [extracellular space] <=> Nitric oxide [cytosol]

26. O2 transport  diffusion (O2t)
   O2 [extracellular space] <=> O2 [cytosol]
   Genes: none (spontaneous)

27. Phosphate reversible transport via symport (PIt2r)
   H+ [extracellular space] + Phosphate [extracellular space] <=> H+ [cytosol] + Phosphate [cytosol]
   Genes: LK440_RS09190 [WP_005013431_1]

28. L proline reversible transport via proton symport (PROt2r)
   H+ [extracellular space] + L-Proline [extracellular space] <=> H+ [cytosol] + L-Proline [cytosol]
   Genes: LK440_RS13600 [WP_005018627_1]

29. Xanthosine transport in via proton symport (XTSNt2)
   H+ [extracellular space] + Xanthosine [extracellular space] <=> H+ [cytosol] + Xanthosine [cytosol]

30. Citrate transport via succinate antiport (CITt7)
   Succinate [cytosol] + Citrate [extracellular space] => Citrate [cytosol] + Succinate [extracellular space]
   Genes: WP_025341314.1

31. Succinate transport via proton symport (2 H) (SUCCt2_2)
   2 H+ [extracellular space] + Succinate [extracellular space] => 2 H+ [cytosol] + Succinate [cytosol]
   Genes: LK440_RS09125 [WP_005013455_1]

32. Succinate transport via proton symport (SUCCt2r)
   H+ [extracellular space] + Succinate [extracellular space] <=> H+ [cytosol] + Succinate [cytosol]
   Genes: LK440_RS09125 [WP_005013455_1] or WP_025341314.1